# Secondary metabolism > terpenoids > mevalonate pathway > acetyl-CoA C-acyltransferase

Organism: Marchantia polymorpha
Source: MapMan bin assignment (MapMan store resource 538)

Genes assigned to this bin (2):
- mapoly0032s0155
- mapoly0010s0153

Identifier: 9.1.1.1
Parent bin: Secondary metabolism > terpenoids > mevalonate pathway
